# Acarbose and validamycin biosynthesis - Gilvimarinus japonicus
KEGG pathway gjp00525
Organism: Gilvimarinus japonicus (Prokaryotes > Bacteria > other Gammaproteobacteria > Gilvimarinus)
Projected from a reference pathway through KEGG orthologs, so not all of it need apply to this organism.
Only part of this genome's gene assignments is listed here.
Class: Metabolism > Biosynthesis of other secondary metabolites

[Reactions]
* D-Glucose 1-phosphate => dTDP-glucose. dTTP + D-Glucose 1-phosphate <=> Diphosphate + dTDP-glucose (R02328, EC 2.7.7.24). Catalysed by glucose-1-phosphate thymidylyltransferase: rfbA (R50076_26430).
* dTDP-glucose => dTDP-4-oxo-6-deoxy-D-glucose. dTDP-glucose <=> dTDP-4-oxo-6-deoxy-D-glucose + H2O (R06513, EC 4.2.1.46). Catalysed by dTDP-glucose 4,6-dehydratase: rfbB (R50076_26420).
